A KEGG organism pathway
Organism: Variovorax sp. PMC12 (Prokaryotes > Bacteria > Betaproteobacteria > Variovorax)
The steps and any description are KEGG's general ones. This genome's genes are matched to them by orthology.

## Reaction sequence 1 (genes listed for only part of it)
Step 1: Phenylacetic acid => Phenylacetyl-CoA. ATP + Phenylacetic acid + CoA <=> AMP + Diphosphate + Phenylacetyl-CoA (R02539, EC 6.2.1.30). Catalysed by phenylacetate-CoA ligase: paaF (C4F17_12825), C4F17_29600.
Step 2: Phenylacetyl-CoA => 2-(1,2-Epoxy-1,2-dihydrophenyl)acetyl-CoA. Phenylacetyl-CoA + Oxygen + NADPH + H+ <=> 2-(1,2-Epoxy-1,2-dihydrophenyl)acetyl-CoA + H2O + NADP+ (R09838, EC 1.14.13.149). Catalysed by ring-1,2-phenylacetyl-CoA epoxidase subunit PaaA: C4F17_12830; ring-1,2-phenylacetyl-CoA epoxidase subunit PaaB: C4F17_12835; ring-1,2-phenylacetyl-CoA epoxidase subunit PaaC: paaI (C4F17_12840); ring-1,2-phenylacetyl-CoA epoxidase subunit PaaD: paaJ (C4F17_12845); ring-1,2-phenylacetyl-CoA epoxidase subunit PaaE: paaK (C4F17_12850).
Step 3: 2-(1,2-Epoxy-1,2-dihydrophenyl)acetyl-CoA <=> 2-Oxepin-2(3H)-ylideneacetyl-CoA (R09837, EC 5.3.3.18). Catalysed by 2-(1,2-epoxy-1,2-dihydrophenyl)acetyl-CoA isomerase: C4F17_01420, C4F17_12815, C4F17_16480, C4F17_29580, C4F17_30750.
Step 4: 2-Oxepin-2(3H)-ylideneacetyl-CoA => 3-Oxo-5,6-dehydrosuberyl-CoA semialdehyde. 2-Oxepin-2(3H)-ylideneacetyl-CoA + H2O <=> 3-Oxo-5,6-dehydrosuberyl-CoA semialdehyde (R09836, EC 3.3.2.12). Catalysed by oxepin-CoA hydrolase / 3-oxo-5,6-dehydrosuberyl-CoA semialdehyde dehydrogenase: C4F17_12875.
Step 5: 3-Oxo-5,6-dehydrosuberyl-CoA semialdehyde => 3-Oxo-5,6-dehydrosuberyl-CoA. 3-Oxo-5,6-dehydrosuberyl-CoA semialdehyde + NADP+ + H2O <=> 3-Oxo-5,6-dehydrosuberyl-CoA + NADPH + H+ (R09820, EC 1.2.1.91). Catalysed by oxepin-CoA hydrolase / 3-oxo-5,6-dehydrosuberyl-CoA semialdehyde dehydrogenase: C4F17_12875.
Step 6: 3-Oxo-5,6-dehydrosuberyl-CoA => 5-Carboxy-2-pentenoyl-CoA. 3-Oxo-5,6-dehydrosuberyl-CoA + CoA <=> 5-Carboxy-2-pentenoyl-CoA + Acetyl-CoA (R09839, EC 2.3.1.223). Catalysed by 2-(1,2-epoxy-1,2-dihydrophenyl)acetyl-CoA isomerase: C4F17_01420, C4F17_12815, C4F17_16480, C4F17_29580, C4F17_30750.
Step 7: 5-Carboxy-2-pentenoyl-CoA => (3S)-3-Hydroxyadipyl-CoA. 5-Carboxy-2-pentenoyl-CoA + H2O <=> (3S)-3-Hydroxyadipyl-CoA (R06942, EC 4.2.1.17). Catalysed by enoyl-CoA hydratase: C4F17_22965.
Step 8: (3S)-3-Hydroxyadipyl-CoA => 3-Oxoadipyl-CoA. (3S)-3-Hydroxyadipyl-CoA + NAD+ <=> 3-Oxoadipyl-CoA + NADH + H+ (R06941, EC 1.1.1.157). Catalysed by 3-hydroxybutyryl-CoA dehydrogenase: C4F17_06455, C4F17_10960, C4F17_21165.
Step 9: 3-Oxoadipyl-CoA => Succinyl-CoA. Reaction R00829. No gene is listed for this step.

## Further reactions
* trans-Cinnamate => cis-3-(3-Carboxyethenyl)-3,5-cyclohexadiene-1,2-diol. trans-Cinnamate + Oxygen + NADH + H+ <=> cis-3-(3-Carboxyethenyl)-3,5-cyclohexadiene-1,2-diol + NAD+ (R06783, EC 1.14.12.19). Catalysed by 3-phenylpropionate/trans-cinnamate dioxygenase ferredoxin reductase component: C4F17_25515, C4F17_28005; 3-phenylpropionate/trans-cinnamate dioxygenase ferredoxin component: C4F17_28000.
* trans-3-Hydroxycinnamate => trans-2,3-Dihydroxycinnamate. trans-3-Hydroxycinnamate + Oxygen + NADH + H+ <=> trans-2,3-Dihydroxycinnamate + H2O + NAD+ (R06787, EC 1.14.13.127). Catalysed by 3-(3-hydroxy-phenyl)propionate hydroxylase: C4F17_17315, C4F17_20130, C4F17_22125, C4F17_29185, C4F17_29925.
* 3-(3-Hydroxyphenyl)propanoic acid => 3-(2,3-Dihydroxyphenyl)propanoate. 3-(3-Hydroxyphenyl)propanoic acid + Oxygen + NADH + H+ <=> 3-(2,3-Dihydroxyphenyl)propanoate + H2O + NAD+ (R06786, EC 1.14.13.127). Catalysed by 3-(3-hydroxy-phenyl)propionate hydroxylase: C4F17_17315, C4F17_20130, C4F17_22125, C4F17_29185, C4F17_29925.
* Phenylpropanoate => cis-3-(Carboxy-ethyl)-3,5-cyclo-hexadiene-1,2-diol. Phenylpropanoate + Oxygen + NADH + H+ <=> cis-3-(Carboxy-ethyl)-3,5-cyclo-hexadiene-1,2-diol + NAD+ (R06782, EC 1.14.12.19). Catalysed by 3-phenylpropionate/trans-cinnamate dioxygenase ferredoxin reductase component: C4F17_25515, C4F17_28005; 3-phenylpropionate/trans-cinnamate dioxygenase ferredoxin component: C4F17_28000.
* Phenylacetyl-CoA => Phenylacetic acid. Phenylacetyl-CoA + H2O <=> Phenylacetic acid + CoA (R09840, EC 3.1.2.-). Catalysed by acyl-CoA thioesterase: paaD (C4F17_12820).
* Phenyllactate <=> Phenylpyruvate. Phenyllactate + NAD+ <=> Phenylpyruvate + NADH + H+ (R01370, EC 1.1.1.237). Catalysed by hydroxycarboxylate dehydrogenase B: C4F17_15290.
* Phenylpyruvate <=> L-Phenylalanine. L-Phenylalanine + 2-Oxoglutarate <=> Phenylpyruvate + L-Glutamate (R00694, EC 2.6.1.1, 2.6.1.57, 2.6.1.9). Catalysed by aspartate aminotransferase: C4F17_17185, C4F17_27085; histidinol-phosphate aminotransferase: C4F17_03350, C4F17_06855, C4F17_11000, C4F17_13235, C4F17_16435; aromatic-amino-acid transaminase: C4F17_02805.
* D-Phenylalanine => Phenylpyruvate. D-Phenylalanine + H2O + Quinone <=> Phenylpyruvate + Ammonia + Hydroquinone (R01374, EC 1.4.5.1). Catalysed by D-amino-acid dehydrogenase: C4F17_06625, C4F17_09825, C4F17_10715, C4F17_15465, C4F17_30010.
* Phenylpyruvate => 2-Hydroxyphenylacetate. Phenylpyruvate + Oxygen <=> 2-Hydroxyphenylacetate + CO2 (R01372, EC 1.13.11.27). Catalysed by 4-hydroxyphenylpyruvate dioxygenase: hppD (C4F17_22220).
* Phenylacetaldehyde <=> Phenylacetic acid. Phenylacetaldehyde + NAD+ + H2O <=> Phenylacetic acid + NADH + H+ (R02536, EC 1.2.1.39). Catalysed by phenylacetaldehyde dehydrogenase: C4F17_29230.
* D-Phenylalanine <=> Phenylpyruvate. D-Phenylalanine + 2-Oxoglutarate <=> Phenylpyruvate + D-Glutamate (R01582, EC 2.6.1.21). Catalysed by D-alanine transaminase: C4F17_21540.
* 2-Phenylacetamide => Phenylacetic acid. 2-Phenylacetamide + H2O <=> Phenylacetic acid + Ammonia (R02540, EC 3.5.1.4). Catalysed by amidase: C4F17_08070, C4F17_09295, C4F17_15165, amiE (C4F17_18320).
* L-Phenylalanine => 2-Phenylacetamide. L-Phenylalanine + Oxygen <=> 2-Phenylacetamide + CO2 (R00698, EC 1.11.1.21). Catalysed by catalase-peroxidase: katG (C4F17_09085).
* L-Phenylalanine => L-Tyrosine. Tetrahydrobiopterin + L-Phenylalanine + Oxygen <=> Dihydrobiopterin + L-Tyrosine + H2O (R01795, EC 1.14.16.1). Catalysed by phenylalanine-4-hydroxylase: C4F17_22210.
* Phenyllactate <=> Phenylpyruvate. Phenyllactate + NADP+ <=> Phenylpyruvate + NADPH + H+ (R01371, EC 1.1.1.237). Catalysed by hydroxycarboxylate dehydrogenase B: C4F17_15290.

This pathway is Phenylalanine metabolism - Variovorax sp. PMC12.
KEGG pathway vam00360
Class: Metabolism > Amino acid metabolism
